# DNA replication - Wallemia ichthyophaga
KEGG pathway wic03030
Organism: Wallemia ichthyophaga (Eukaryotes > Fungi > Basidiomycetes > Wallemiomycetes)
Projected from a reference pathway through KEGG orthologs, so not all of it need apply to this organism.
Class: Genetic Information Processing > Replication and repair

[Genes]
* J056_004602: Ribonuclease H1 [K03469; EC 3.1.26.4]
* J056_002956: Replication factor A protein 1 [K07466]
* J056_001322: Proliferating cellular nuclear antigen 1 [K04802]
* J056_000249: DNA2-like helicase [K10742; EC 5.6.2.3, 3.1.-.-]
* J056_004426: Flap endonuclease 1-A [K04799; EC 3.1.-.-]
* J056_002570: hypothetical protein [K04799; EC 3.1.-.-]
* J056_003233: DNA ligase 1 [K10747; EC 6.5.1.1, 6.5.1.6, 6.5.1.7]
* J056_001740: DNA polymerase alpha catalytic subunit [K02320; EC 2.7.7.7]
* J056_001919: DNA polymerase alpha subunit B [K02321]
* J056_002276: DNA primase small subunit [K02684; EC 2.7.7.102]
* J056_003969: DNA primase large subunit [K02685]
* J056_001049: DNA polymerase delta catalytic subunit [K02327; EC 2.7.7.7]
* J056_003665: DNA polymerase delta small subunit [K02328]
* J056_003026: DNA polymerase epsilon catalytic subunit A [K02324; EC 2.7.7.7]
* J056_004743: DNA polymerase epsilon subunit B [K02325; EC 2.7.7.7]
* J056_000633: DNA polymerase epsilon subunit 3 [K02326; EC 2.7.7.7]
* J056_004113: Putative transcription factor C16C4.22 [K03506; EC 2.7.7.7]
* J056_000563: DNA replication licensing factor mcm2 [K02540; EC 5.6.2.3]
* J056_003224: DNA replication licensing factor mcm3 [K02541; EC 5.6.2.3]
* J056_001930: DNA replication licensing factor mcm4 [K02212; EC 5.6.2.3]
* J056_002937: DNA replication licensing factor mcm5 [K02209; EC 5.6.2.3]
* J056_000179: DNA replication licensing factor mcm6 [K02542; EC 5.6.2.3]
* J056_004168: DNA replication licensing factor mcm7 [K02210; EC 5.6.2.3]
* J056_001582: Replication factor A protein 2 [K10739]
* J056_001669: Replication factor C subunit 1 [K10754]
* J056_002251: Replication factor C subunit 4 [K10755]
* J056_003902: Replication factor C subunit 2 [K10755]
* J056_004560: Replication factor C subunit 3 [K10756]
* J056_004226: Replication factor C subunit 5 [K10756]
* J056_003678: Ribonuclease H2 subunit A [K10743; EC 3.1.26.4]
* J056_002855: Ribonuclease H2 subunit B [K10744]
